Organism: Trochodendron aralioides
Source: MapMan bin assignment (PLAZA 5.0)

Genes assigned to this bin (1):
- TAR636G1950

MapMan bin: Chromatin organisation > DNA methylation > RNA-directed DNA methylation (RdDM) pathway > RNA polymerase-V auxiliary factor (KTF1/SPT5L)
Identifier: 12.5.1.5
Parent bin: Chromatin organisation > DNA methylation > RNA-directed DNA methylation (RdDM) pathway
